Pathway: Histidine metabolism - Stenotrophomonas forensis
KEGG pathway sfoe00340
Organism: Stenotrophomonas forensis (Prokaryotes > Bacteria > other Gammaproteobacteria > Stenotrophomonas)
Derived from the reference map by orthology, which does not show that the pathway is active here.
Only part of this genome's gene assignments is listed here.
Class: Metabolism > Amino acid metabolism

[Histidine biosynthesis, PRPP => histidine (module M00026, complete in this genome)]
1. 5-Phospho-alpha-D-ribose 1-diphosphate <=> 1-(5-Phospho-D-ribosyl)-ATP. 1-(5-Phospho-D-ribosyl)-ATP + Diphosphate <=> ATP + 5-Phospho-alpha-D-ribose 1-diphosphate (R01071, EC 2.4.2.17). Catalysed by ATP phosphoribosyltransferase: hisG (K5L94_10410).
2. 1-(5-Phospho-D-ribosyl)-ATP => Phosphoribosyl-AMP. 1-(5-Phospho-D-ribosyl)-ATP + H2O <=> Phosphoribosyl-AMP + Diphosphate (R04035, EC 3.6.1.31). Catalysed by phosphoribosyl-AMP cyclohydrolase / phosphoribosyl-ATP pyrophosphohydrolase: hisIE (K5L94_10445).
3. Phosphoribosyl-AMP => 5-(5-Phospho-D-ribosylaminoformimino)-1-(5-phosphoribosyl)-imidazole-4-carboxamide. Phosphoribosyl-AMP + H2O <=> 5-(5-Phospho-D-ribosylaminoformimino)-1-(5-phosphoribosyl)-imidazole-4-carboxamide (R04037, EC 3.5.4.19). Catalysed by phosphoribosyl-AMP cyclohydrolase / phosphoribosyl-ATP pyrophosphohydrolase: hisIE.
4. 5-(5-Phospho-D-ribosylaminoformimino)-1-(5-phosphoribosyl)-imidazole-4-carboxamide <=> N-(5'-Phospho-D-1'-ribulosylformimino)-5-amino-1-(5''-phospho-D-ribosyl)-4-imidazolecarboxamide (R04640, EC 5.3.1.16). Catalysed by phosphoribosylformimino-5-aminoimidazole carboxamide ribotide isomerase: hisA (K5L94_10435).
5. N-(5'-Phospho-D-1'-ribulosylformimino)-5-amino-1-(5''-phospho-D-ribosyl)-4-imidazolecarboxamide => D-erythro-1-(Imidazol-4-yl)glycerol 3-phosphate. N-(5'-Phospho-D-1'-ribulosylformimino)-5-amino-1-(5''-phospho-D-ribosyl)-4-imidazolecarboxamide + L-Glutamine <=> D-erythro-1-(Imidazol-4-yl)glycerol 3-phosphate + 1-(5'-Phosphoribosyl)-5-amino-4-imidazolecarboxamide + L-Glutamate (R04558, EC 4.3.2.10). Catalysed by imidazole glycerol-phosphate synthase subunit HisF: hisF (K5L94_10440); imidazole glycerol-phosphate synthase subunit HisH: hisH (K5L94_10430).
6. D-erythro-1-(Imidazol-4-yl)glycerol 3-phosphate => 3-(Imidazol-4-yl)-2-oxopropyl phosphate. D-erythro-1-(Imidazol-4-yl)glycerol 3-phosphate <=> 3-(Imidazol-4-yl)-2-oxopropyl phosphate + H2O (R03457, EC 4.2.1.19). Catalysed by imidazoleglycerol-phosphate dehydratase / histidinol-phosphatase: hisB (K5L94_10425).
7. 3-(Imidazol-4-yl)-2-oxopropyl phosphate <=> L-Histidinol phosphate. Reaction R03243.
8. L-Histidinol phosphate => L-Histidinol. L-Histidinol phosphate + H2O <=> L-Histidinol + Orthophosphate (R03013, EC 3.1.3.15). Catalysed by imidazoleglycerol-phosphate dehydratase / histidinol-phosphatase: hisB.
9. L-Histidinol => L-Histidinal. L-Histidinol + NAD+ <=> L-Histidinal + NADH + H+ (R03012, EC 1.1.1.23). Catalysed by histidinol dehydrogenase: hisD (K5L94_10415).
10. L-Histidinal => L-Histidine. L-Histidinal + H2O + NAD+ <=> L-Histidine + NADH + H+ (R01163, EC 1.1.1.23). Catalysed by histidinol dehydrogenase: hisD.

[Histidine degradation, histidine => N-formiminoglutamate => glutamate (module M00045, complete in this genome)]
1. L-Histidine => Urocanate. L-Histidine <=> Urocanate + Ammonia (R01168, EC 4.3.1.3). Catalysed by histidine ammonia-lyase: hutH (K5L94_14335).
2. Urocanate => 4-Imidazolone-5-propanoate. Reaction R02914.
3. 4-Imidazolone-5-propanoate => N-Formimino-L-glutamate. 4-Imidazolone-5-propanoate + H2O <=> N-Formimino-L-glutamate (R02288, EC 3.5.2.7). Catalysed by imidazolonepropionase: hutI (K5L94_14330).
4. N-Formimino-L-glutamate => N-Formyl-L-glutamate. N-Formimino-L-glutamate + H2O <=> N-Formyl-L-glutamate + Ammonia (R02286, EC 3.5.3.13). Catalysed by formimidoylglutamate deiminase: K5L94_14325.
5. N-Formyl-L-glutamate => L-Glutamate. N-Formyl-L-glutamate + H2O <=> Formate + L-Glutamate (R00525, EC 3.5.1.68). Catalysed by N-formylglutamate deformylase: hutG (K5L94_14340).

[Further reactions]
* L-Histidine => Hercynine. L-Histidine + 3 S-Adenosyl-L-methionine + H+ <=> Hercynine + 3 S-Adenosyl-L-homocysteine (R01169, EC 2.1.1.44). Catalysed by L-histidine Nalpha-methyltransferase: egtD (K5L94_21770).

[Modules complete in this genome]
* Histidine biosynthesis, PRPP => histidine (M00026)
* Histidine degradation, histidine => N-formiminoglutamate => glutamate (M00045)
